Phagosome - Torulaspora globosa
KEGG pathway tgb04145
Organism: Torulaspora globosa (Eukaryotes > Fungi > Ascomycetes > Saccharomycetes)
Genes are placed on KEGG's reference pathway by orthology. The organism may not use every step.
Class: Cellular Processes > Transport and catabolism

## Interactions and regulation (reference wiring, genes placed by orthology)
- HG536_0F01710 [RAB5B] binds HG536_0C00540 [PIK3C3].
- The complex of HG536_0F01010 [DYNC1H]/HG536_0G01960 [DYNC1I] + HG536_0H04550 [RAB7A] binds the complex of HG536_0H00280 [TUBA] + HG536_0B06750 [TUBB].
- HG536_0H00280 [TUBA] binds HG536_0B06750 [TUBB].

## Genes
- HG536_0H02460: uncharacterized protein [K08492]
- HG536_0H04190: uncharacterized protein [K08517]
- HG536_0F01710: uncharacterized protein [K07888]
- HG536_0C00540: uncharacterized protein [K00914; EC 2.7.1.137]
- HG536_0A08660: uncharacterized protein [K12182]
- HG536_0B03810: uncharacterized protein [K02145; EC 7.1.2.2]
- HG536_0C01180: uncharacterized protein [K02145; EC 7.1.2.2]
- HG536_0C05480: uncharacterized protein [K02145; EC 7.1.2.2]
- HG536_0B01960: uncharacterized protein [K02147]
- HG536_0G00510: uncharacterized protein [K02148]
- HG536_0A05360: uncharacterized protein [K02149]
- HG536_0F04040: uncharacterized protein [K02150]
- HG536_0C04000: uncharacterized protein [K02151]
- HG536_0E03340: uncharacterized protein [K02152]
- HG536_0C02880: uncharacterized protein [K02153]
- HG536_0A08180: uncharacterized protein [K02154]
- HG536_0G00690: uncharacterized protein [K02154]
- HG536_0C05990: uncharacterized protein [K02146]
- HG536_0B04090: uncharacterized protein [K02144]
- HG536_0A08290: uncharacterized protein [K02155]
- HG536_0G03790: uncharacterized protein [K02155]
- HG536_0E03670: uncharacterized protein [K03661]
- HG536_0H04550: uncharacterized protein [K07897; EC 3.6.5.2]
- HG536_0F01010: uncharacterized protein [K10413]
- HG536_0G01960: uncharacterized protein [K10415]
- HG536_0H00280: uncharacterized protein [K07374]
- HG536_0B06750: uncharacterized protein [K07375]
- HG536_0F02440: uncharacterized protein [K00921; EC 2.7.1.150]
- HG536_0B02030: uncharacterized protein [K10089]
- HG536_0E01490: uncharacterized protein [K10956]
- HG536_0F01840: uncharacterized protein [K10956]
- HG536_0B05450: uncharacterized protein [K09481]
- HG536_0H03150: uncharacterized protein [K07342]
